Organism: Chlamydomonas reinhardtii
Source: MapMan bin assignment (PLAZA 5.0)

Genes assigned to this bin (1):
- CHLRE_04g214350v5 (uncharacterized protein)

MapMan bin: Cell cycle organisation > DNA replication > elongation > DNA polymerase alpha complex > catalytic component POLA1
Identifier: 13.2.3.1.1
Parent bin: Cell cycle organisation > DNA replication > elongation > DNA polymerase alpha complex
